RNA biosynthesis > transcriptional regulation > transcription factor (GRAS)
Carpinus fangiana, MapMan bin assignment (PLAZA 5.0)

Identifier: 15.5.12
Parent bin: RNA biosynthesis > transcriptional regulation

Genes assigned to this bin (38):
- Cfa000075
- Cfa002447
- Cfa002861
- Cfa003317
- Cfa003531
- Cfa004108
- Cfa004132
- Cfa004280
- Cfa004302
- Cfa005789
- Cfa007201
- Cfa007689
- Cfa007824
- Cfa009831
- Cfa010858
- Cfa011171
- Cfa012109
- Cfa012742
- Cfa014246
- Cfa014466
- Cfa014976
- Cfa015202
- Cfa015327
- Cfa015330
- Cfa015331
- Cfa015989
- Cfa015990
- Cfa016277
- Cfa016973
- Cfa016976
- Cfa017138
- Cfa018206
- Cfa018385
- Cfa018887
- Cfa019406
- Cfa020461
- Cfa020462
- Cfa023528
